Peptidoglycan biosynthesis in Tessaracoccus rhinocerotis

Class: Cell wall biogenesis. Proteins placed by automatic annotation (unreviewed entries).

Member: D-alanine--D-alanine ligase (EC 6.3.2.4). Genes: ddl (FOJ82_15590, A0A553JVZ1), ddl (FOJ82_13905, A0A553JWZ1), ddl (FOJ82_08395, A0A553K049)
  2 D-alanine + ATP = D-alanyl-D-alanine + ADP + phosphate + H(+) [RHEA:11224]
Member: UDP-N-acetylmuramate dehydrogenase (EC 1.3.1.98). Genes: murB (FOJ82_03465, A0A553K5H2)
  UDP-N-acetyl-alpha-D-muramate + NADP(+) = UDP-N-acetyl-3-O-(1-carboxyvinyl)-alpha-D-glucosamine + NADPH + H(+) [RHEA:12248]
Member: glutamate racemase (EC 5.1.1.3). Genes: murI (FOJ82_02440, A0A553K4X0)
  L-glutamate = D-glutamate [RHEA:12813]
Member: UDP-N-acetylmuramoyl-L-alanine--D-glutamate ligase (EC 6.3.2.9). Genes: murD (FOJ82_07215, A0A553K2E8)
  UDP-N-acetyl-alpha-D-muramoyl-L-alanine + D-glutamate + ATP = UDP-N-acetyl-alpha-D-muramoyl-L-alanyl-D-glutamate + ADP + phosphate + H(+) [RHEA:16429]
Member: UDP-N-acetylmuramate--L-alanine ligase (EC 6.3.2.8). Genes: murC (FOJ82_07230, A0A553K2F0)
  UDP-N-acetyl-alpha-D-muramate + L-alanine + ATP = UDP-N-acetyl-alpha-D-muramoyl-L-alanine + ADP + phosphate + H(+) [RHEA:23372]
Member: UDP-N-acetylmuramoyl-L-alanyl-D-glutamate--2,6-diaminopimelate ligase (EC 6.3.2.13). Genes: murE (FOJ82_07200, A0A553K2F7)
  UDP-N-acetyl-alpha-D-muramoyl-L-alanyl-D-glutamate + meso-2,6-diaminopimelate + ATP = UDP-N-acetyl-alpha-D-muramoyl-L-alanyl-gamma-D-glutamyl-meso-2,6-diaminopimelate + ADP + phosphate + H(+) [RHEA:23676]
Member: UDP-N-acetylmuramoyl-tripeptide--D-alanyl-D-alanine ligase (EC 6.3.2.10). Genes: murF (FOJ82_07205, A0A553K2H4)
  D-alanyl-D-alanine + UDP-N-acetyl-alpha-D-muramoyl-L-alanyl-gamma-D-glutamyl-meso-2,6-diaminopimelate + ATP = UDP-N-acetyl-alpha-D-muramoyl-L-alanyl-gamma-D-glutamyl-meso-2,6-diaminopimeloyl-D-alanyl-D-alanine + ADP + phosphate + H(+) [RHEA:28374]
Member: phospho-N-acetylmuramoyl-pentapeptide-transferase (EC 2.7.8.13). Genes: mraY (FOJ82_07210, A0A553K2F4)
  UDP-N-acetyl-alpha-D-muramoyl-L-alanyl-gamma-D-glutamyl-meso-2,6-diaminopimeloyl-D-alanyl-D-alanine + di-trans,octa-cis-undecaprenyl phosphate = di-trans,octa-cis-undecaprenyl diphospho-N-acetyl-alpha-D-muramoyl-L-alanyl-D-glutamyl-meso-2,6-diaminopimeloyl-D-alanyl-D-alanine + UMP [RHEA:28386]
Member: undecaprenyldiphospho-muramoylpentapeptide beta-N-acetylglucosaminyltransferase (EC 2.4.1.227). Genes: murG (FOJ82_07225, A0A553K2G0)
  di-trans,octa-cis-undecaprenyl diphospho-N-acetyl-alpha-D-muramoyl-L-alanyl-D-glutamyl-meso-2,6-diaminopimeloyl-D-alanyl-D-alanine + UDP-N-acetyl-alpha-D-glucosamine = di-trans,octa-cis-undecaprenyl diphospho-[N-acetyl-alpha-D-glucosaminyl-(1->4)]-N-acetyl-alpha-D-muramoyl-L-alanyl-D-glutamyl-meso-2,6-diaminopimeloyl-D-alanyl-D-alanine + UDP + H(+) [RHEA:31227]
Other members. Genes: FOJ82_15265 (A0A553JWF6), FOJ82_01260 (A0A553K6E7)
